XMP biosynthesis via salvage pathway in Idiomarina zobellii

Class: Purine metabolism. Proteins placed by automatic annotation (unreviewed entries).

Sub-pathway: XMP from xanthine
Step 1 of 1: xanthine phosphoribosyltransferase (EC 2.4.2.22); hypoxanthine phosphoribosyltransferase (EC 2.4.2.8). Genes: gpt (AFK76_02515, A0A837NIZ5)
  XMP + diphosphate = xanthine + 5-phospho-alpha-D-ribose 1-diphosphate [RHEA:10800]
  IMP + diphosphate = hypoxanthine + 5-phospho-alpha-D-ribose 1-diphosphate [RHEA:17973]
  GMP + diphosphate = guanine + 5-phospho-alpha-D-ribose 1-diphosphate [RHEA:25424]
